EMBL GEMs Nakamurella lactea DSM 19367: Starch and sucrose metabolism
Organism: Nakamurella lactea DSM 19367
3 reactions and 2 genes.
The model file names no subsystems; reactions are grouped by the subsystem or pathway that their identifiers have in BiGG, VMH, KEGG or MetaCyc, so a group may be only a fragment of its pathway.

- H2O + Cellobiose => 2 D-Glucose in the cytosol. Beta-glucosidase (EC 3.2.1.74), encoded by WP_037364009.1.
- H2O + Alpha,alpha'-Trehalose 6-phosphate => D-Fructose + D-Glucose 6-phosphate in the cytosol. Beta-fructofuranosidase, no gene assigned.
- H2O + Maltose => 2 D-Glucose in the cytosol. Alpha glucosidase (EC 3.2.1.20), encoded by WP_029137259.1.

Genes: WP_037364009.1, WP_029137259.1